Propanoyl-CoA degradation in Schistocephalus solidus

Class: Metabolic intermediate metabolism. Proteins placed by automatic annotation (unreviewed entries).

Sub-pathway: succinyl-CoA from propanoyl-CoA
Step 1 of 3: propionyl-CoA carboxylase (EC 6.4.1.3). Genes: SSLN_LOCUS17302 (A0A183TLF3)
  propanoyl-CoA + hydrogencarbonate + ATP = (S)-methylmalonyl-CoA + ADP + phosphate + H(+) [RHEA:23720]
  butanoyl-CoA + hydrogencarbonate + ATP = (2S)-ethylmalonyl-CoA + ADP + phosphate + H(+) [RHEA:59520]
